Molybdopterin biosynthesis in Callaeas wilsoni

Class: Cofactor biosynthesis. Proteins placed by automatic annotation (unreviewed entries).

Member: molybdopterin molybdotransferase (EC 2.10.1.1); molybdopterin adenylyltransferase (EC 2.7.7.75). Genes: Gphn (CALWIL_R05629, A0A7L4KU48)
  adenylyl-molybdopterin + molybdate = Mo-molybdopterin + AMP + H(+) [RHEA:35047]
  molybdopterin + ATP + H(+) = adenylyl-molybdopterin + diphosphate [RHEA:31331]
Other members. Genes: Mocs1_0 (CALWIL_R02169, A0A7L4LG39)
